Organism: Solanum tuberosum
Source: MapMan bin assignment (Mercator4 v7, UniTato)

Mitochondrial (7):
Soltu.DM.01G032680, Soltu.DM.01G044320, Soltu.DM.06G033260, Soltu.DM.07G015910, Soltu.DM.07G026170, Soltu.DM.09G008220, Soltu.DM.12G030110

Plastidial (8):
Soltu.DM.11G020680, Soltu.DM.09G025760, Soltu.DM.02G026080, Soltu.DM.05G013210, Soltu.DM.02G032510, Soltu.DM.01G050090, Soltu.DM.02G026030, Soltu.DM.03G033920

MapMan bin: RNA processing > pre-RNA group-I/-II intron splicing > CFM-type RNA splicing factor activities
Identifier: 15.2.4
Parent bin: RNA processing > pre-RNA group-I/-II intron splicing
Child terms with annotated genes: RNA processing > pre-RNA group-I/-II intron splicing > CFM-type RNA splicing factor activities > mitochondrial CFM-type RNA splicing factor activities (7); RNA processing > pre-RNA group-I/-II intron splicing > CFM-type RNA splicing factor activities > plastidial CFM-type RNA splicing factor activities (8)
